Pathway: Integrated stress response (ISR) signaling pathway - Herbaspirillum hiltneri
KEGG pathway hht04156
Organism: Herbaspirillum hiltneri (Prokaryotes > Bacteria > Betaproteobacteria > Herbaspirillum)
Genes are placed on KEGG's reference pathway by orthology. The organism may not use every step.
Class: Cellular Processes > Cell growth and death

## Genes
- F506_17740: heat shock protein 90 [K04079]
- F506_06940: tRNA-Met [K14230]
- F506_07155: tRNA-Met [K14230]
- F506_12065: tRNA-Met [K14230]
- F506_14300: tRNA-Met [K14230]
- dnaK (F506_06360): molecular chaperone DnaK [K04043]
- groEL (F506_02495): molecular chaperone GroEL [K04077; EC 5.6.1.7]
- F506_18040: gamma-glutamyl cyclotransferase [K07232; EC 4.3.2.7]
